Entner-Doudoroff pathway in Qipengyuania aquimaris

Class: Carbohydrate metabolism. Proteins placed by automatic annotation (unreviewed entries).

Member: phosphogluconate dehydratase (EC 4.2.1.12). Genes: edd (GRI34_00660, A0A6I4TIF7)
  6-phospho-D-gluconate = 2-dehydro-3-deoxy-6-phospho-D-gluconate + H2O [RHEA:17277]
